Protein biosynthesis > ribosome biogenesis > small ribosomal subunit (SSU) > SSU processome > pre-40S ribosomal subunit nuclear assembly > UtpB module > assembly factor (TOZ)
Fragaria vesca, MapMan bin assignment (PLAZA 5.0)

Identifier: 17.1.3.2.1.3.4
Parent bin: Protein biosynthesis > ribosome biogenesis > small ribosomal subunit (SSU) > SSU processome > pre-40S ribosomal subunit nuclear assembly > UtpB module

Genes assigned to this bin (1):
- FvH4_7g34000
